Path2Models BMID000000140329: genome-scale metabolic model of Listeria welshimeri serovar 6b (strain ATCC 35897 / DSM 20650 / SLCC5334)
Generated automatically from KEGG and MetaCyc with the SuBliMinaL Toolbox for the Path2Models project (PMID 24180668). The file also holds 1616 placeholder transport steps without genes, one for each metabolite, which are not listed.

The model has 1615 reactions, 3171 metabolites and 1345 genes. Metabolites by compartment: intracellular 1569, extracellular 1569, biomass 33.
The model assigns no subsystems; reactions are grouped by the KEGG pathway of their KEGG reaction, so a group may be only a fragment of its pathway. Arrows are two-way because the pipeline did not curate directions.

Subsystems (reactions, genes):
- Reactions with no subsystem: 654, 450
- Purine metabolism: 92, 106
- Pyrimidine metabolism: 76, 81
- Porphyrin and chlorophyll metabolism: 59, 60
- Fatty acid biosynthesis: 44, 14
- Glycolysis / Gluconeogenesis: 42, 94
- Pyruvate metabolism: 40, 66
- Cysteine and methionine metabolism: 35, 46
- Arginine and proline metabolism: 34, 51
- Amino sugar and nucleotide sugar metabolism: 32, 60
- Phenylalanine, tyrosine and tryptophan biosynthesis: 29, 44
- One carbon pool by folate: 27, 22
- Glycine, serine and threonine metabolism: 26, 58
- Alanine, aspartate and glutamate metabolism: 26, 45
- Methane metabolism: 25, 74
- Aminoacyl-tRNA biosynthesis: 25, 49
- Valine, leucine and isoleucine biosynthesis: 24, 21
- Folate biosynthesis: 24, 20
- Carbon fixation pathways in prokaryotes: 23, 43
- Pentose phosphate pathway: 22, 60
- Fructose and mannose metabolism: 21, 66
- Citrate cycle (TCA cycle): 21, 28
- Terpenoid backbone biosynthesis: 21, 33
- Carbon fixation in photosynthetic organisms: 20, 53
- Valine, leucine and isoleucine degradation: 20, 15
- Pantothenate and CoA biosynthesis: 20, 33
- Butanoate metabolism: 19, 34
- Lysine biosynthesis: 19, 30
- Starch and sucrose metabolism: 18, 27
- Glycerophospholipid metabolism: 17, 27
- Nicotinate and nicotinamide metabolism: 17, 21
- Ubiquinone and other terpenoid-quinone biosynthesis: 15, 16
- Vitamin B6 metabolism: 15, 8
- Galactose metabolism: 14, 24
- Glyoxylate and dicarboxylate metabolism: 14, 21
- Propanoate metabolism: 14, 31
- Peptidoglycan biosynthesis: 14, 20
- Glycerolipid metabolism: 13, 29
- Thiamine metabolism: 13, 15
- Histidine metabolism: 11, 23
- Benzoate degradation: 10, 10
- Tyrosine metabolism: 10, 14
- Biotin metabolism: 10, 7
- Phenylalanine metabolism: 9, 16
- Selenocompound metabolism: 9, 12
- Glutathione metabolism: 8, 13
- Cyanoamino acid metabolism: 8, 18
- Nitrogen metabolism: 8, 13
- Pentose and glucuronate interconversions: 7, 16
- Aminobenzoate degradation: 7, 4
- Fatty acid degradation: 6, 9
- Tryptophan metabolism: 6, 8
- Taurine and hypotaurine metabolism: 6, 13
- D-Glutamine and D-glutamate metabolism: 6, 18
- Steroid degradation: 6, 0
- Inositol phosphate metabolism: 5, 7
- Biosynthesis of unsaturated fatty acids: 5, 7
- C5-Branched dibasic acid metabolism: 5, 11
- Tropane, piperidine and pyridine alkaloid biosynthesis: 5, 7
- Xylene degradation: 5, 4
- Lysine degradation: 4, 4
- Styrene degradation: 4, 6
- D-Alanine metabolism: 4, 10
- Polycyclic aromatic hydrocarbon degradation: 4, 1
- Riboflavin metabolism: 4, 4
- Carotenoid biosynthesis: 4, 1
- Sulfur metabolism: 3, 5
- Glucosinolate biosynthesis: 3, 2
- Isoquinoline alkaloid biosynthesis: 3, 3
- D-Arginine and D-ornithine metabolism: 3, 1
- Streptomycin biosynthesis: 3, 3
- Arachidonic acid metabolism: 3, 2
- Synthesis and degradation of ketone bodies: 2, 2
- Novobiocin biosynthesis: 2, 4
- Dioxin degradation: 2, 3
- beta-Alanine metabolism: 2, 5
- Phosphonate and phosphinate metabolism: 2, 2
- Butirosin and neomycin biosynthesis: 2, 2
- Chloroalkane and chloroalkene degradation: 2, 1
- Naphthalene degradation: 2, 1
- Lipoic acid metabolism: 2, 4
- Phenylpropanoid biosynthesis: 2, 3
- Fatty acid elongation: 1, 1
- Biosynthesis of siderophore group nonribosomal peptides: 1, 2
- Benzoxazinoid biosynthesis: 1, 3
- Tetracycline biosynthesis: 1, 4
- Aflatoxin biosynthesis: 1, 4
- Ascorbate and aldarate metabolism: 1, 2
- Zeatin biosynthesis: 1, 1
- Penicillin and cephalosporin biosynthesis: 1, 1
- Biosynthesis of ansamycins: 1, 3
- Ethylbenzene degradation: 1, 1
- Retinol metabolism: 1, 3
- Biosynthesis of type II polyketide products: 1, 1

Biomass reaction BIOMASS_REACTION: glycine + L-tyrosine zwitterion + L-aspartate(1-) + L-lysinium(1+) + L-threonine zwitterion + L-isoleucine zwitterion + L-leucine zwitterion + L-valine zwitterion + L-argininium(1+) + L-asparagine zwitterion + glutamate(1-) + L-glutamine zwitterion + L-proline + L-histidine zwitterion + L-alanine zwitterion + L-serine + L-cysteine zwitterion + L-methionine zwitterion + L-phenylalanine + L-tryptophan zwitterion + AMP + GMP(3-) + CMP + UMP(2-) + dAMP + dGMP(2-) + dCMP(2-) + dTMP + glycogen + ATP => ADP + phosphate + biomass